A KEGG organism pathway
Organism: Colletotrichum destructivum (Eukaryotes > Fungi > Ascomycetes > Sordariomycetes)
Projected from a reference pathway through KEGG orthologs, so not all of it need apply to this organism.

Reaction sequence 1 (genes listed for only part of it):
1) D-Glucose 1-phosphate => UDP-glucose. UTP + D-Glucose 1-phosphate <=> Diphosphate + UDP-glucose (R00289, EC 2.7.7.9). Catalysed by UTP--glucose-1-phosphate uridylyltransferase: CDEST_03323 (87939826).
2) UDP-glucose => Amylose. UDP-glucose + Amylose <=> UDP + Amylose (R00292, EC 2.4.1.11). Catalysed by glycogen synthase: CDEST_04664 (87941167); glycogenin: CDEST_04826 (87941329), CDEST_14703 (87951203).
3) From the substrate of step 1: D-Glucose 1-phosphate => ADP-glucose. Reaction R00948. No gene is listed for this step.
4) ADP-glucose => Amylose. Reaction R02421. No gene is listed for this step.
5) Amylose <=> Starch (R02110, EC 2.4.1.18). Catalysed by 1,4-alpha-glucan branching enzyme: CDEST_06345 (87942848).

Reaction sequence 2:
1) Starch => D-Glucose 1-phosphate. Starch + Orthophosphate <=> Amylose + D-Glucose 1-phosphate (R02111, EC 2.4.1.1). Catalysed by glycogen phosphorylase: CDEST_05170 (87941673); glycogen debranching enzyme: CDEST_09502 (87946005).
2) D-Glucose 1-phosphate <=> D-Glucose 6-phosphate (R08639, EC 5.4.2.2). Catalysed by phosphoglucomutase: CDEST_09864 (87946366).

Further reactions:
  D-Glucose => D-Glucose 6-phosphate. ATP + D-Glucose <=> ADP + D-Glucose 6-phosphate (R00299, EC 2.7.1.1). Catalysed by hexokinase: CDEST_02984 (87939487), CDEST_04270 (87940773), CDEST_07810 (87944313), CDEST_08791 (87945294).
  alpha,alpha-Trehalose => D-Glucose. alpha,alpha-Trehalose + H2O <=> 2 D-Glucose (R00010, EC 3.2.1.28). Catalysed by alpha,alpha-trehalase: CDEST_03338 (87939841), CDEST_13626 (87950126); alpha,alpha-trehalase: CDEST_15319 (87951819).
  D-Glucose 6-phosphate <=> D-Fructose 6-phosphate (R00771, EC 5.3.1.9). Catalysed by glucose-6-phosphate isomerase: CDEST_10606 (87947106).
  UDP-glucose + D-Glucose 6-phosphate => alpha,alpha'-Trehalose 6-phosphate. UDP-glucose + alpha-D-Glucose 6-phosphate <=> UDP + alpha,alpha'-Trehalose 6-phosphate (R02737, EC 2.4.1.15). Catalysed by trehalose 6-phosphate synthase: CDEST_03645 (87940148); trehalose 6-phosphate synthase/phosphatase: CDEST_03951 (87940454).
  alpha,alpha'-Trehalose 6-phosphate => alpha,alpha-Trehalose. alpha,alpha'-Trehalose 6-phosphate + H2O <=> alpha,alpha-Trehalose + Orthophosphate (R02778, EC 3.1.3.12). Catalysed by trehalose 6-phosphate synthase/phosphatase: CDEST_03951.
  Cellulose => Cellobiose. Cellulose + H2O <=> Cellulose + Cellobiose (R02886, EC 3.2.1.91). Catalysed by cellulose 1,4-beta-cellobiosidase: CDEST_02381 (87938884), CDEST_03975 (87940478), CDEST_08712 (87945215), CDEST_09485 (87945988), CDEST_12579 (87949079); cellulose 1,4-beta-cellobiosidase: CDEST_11925 (87948425), CDEST_14935 (87951435), CDEST_15135 (87951635).
  Cellobiose => D-Glucose. Cellobiose + H2O <=> 2 D-Glucose (R00306, EC 3.2.1.21). Catalysed by beta-glucosidase: CDEST_00893 (87937396), CDEST_01732 (87938235); beta-glucosidase: CDEST_01791 (87938294), CDEST_02184 (87938687), CDEST_02432 (87938935), CDEST_02487 (87938990), CDEST_03112 (87939615), CDEST_03953 (87940456), CDEST_04053 (87940556), CDEST_04573 (87941076), CDEST_05883 (87942386), CDEST_06066 (87942569), CDEST_07214 (87943717), CDEST_07660 (87944163), CDEST_08684 (87945187), CDEST_08785 (87945288), CDEST_09149 (87945652), CDEST_09411 (87945914), CDEST_10542 (87947042), CDEST_10546 (87947046), CDEST_10856 (87947356), CDEST_10914 (87947414), CDEST_12082 (87948582), CDEST_12391 (87948891), CDEST_14100 (87950600), CDEST_14273 (87950773), CDEST_14858 (87951358), CDEST_14917 (87951417).
  Cellulose => Cellodextrin. Cellulose + H2O <=> Cellulose + Cellodextrin (R11307, EC 3.2.1.4). Catalysed by endoglucanase: CDEST_00254 (87936757), CDEST_00776 (87937279), CDEST_01459 (87937962), CDEST_03233 (87939736), CDEST_07547 (87944050), CDEST_10246 (87946748), CDEST_11903 (87948403); cellulase: CDEST_02297 (87938800), CDEST_06105 (87942608).
  Cellodextrin => Cellobiose + D-Glucose. Cellodextrin + (n-2) H2O <=> (n-2) D-Glucose + Cellobiose (R02887, EC 3.2.1.21). Catalysed by beta-glucosidase: CDEST_00893, CDEST_01732; beta-glucosidase: CDEST_01791, CDEST_02184, CDEST_02432, CDEST_02487, CDEST_03112, CDEST_03953, CDEST_04053, CDEST_04573, CDEST_05883, CDEST_06066, CDEST_07214, CDEST_07660, CDEST_08684, CDEST_08785, CDEST_09149, CDEST_09411, CDEST_10542, CDEST_10546, CDEST_10856, CDEST_10914, CDEST_12082, CDEST_12391, CDEST_14100, CDEST_14273, CDEST_14858, CDEST_14917.
  Cellodextrin <=> Cellobiose (R11308, EC 3.2.1.4, 3.2.1.91). Catalysed by endoglucanase: CDEST_00254, CDEST_00776, CDEST_01459, CDEST_03233, CDEST_07547, CDEST_10246, CDEST_11903; cellulose 1,4-beta-cellobiosidase: CDEST_02381, CDEST_03975, CDEST_08712, CDEST_09485, CDEST_12579; cellulase: CDEST_02297, CDEST_06105; cellulose 1,4-beta-cellobiosidase: CDEST_11925, CDEST_14935, CDEST_15135.
  ADP-glucose => D-Glucose 1-phosphate. ADP-glucose + H2O <=> AMP + D-Glucose 1-phosphate (R00951, EC 3.6.1.21). Catalysed by ADP-sugar diphosphatase: CDEST_08007 (87944510).
  Starch => D-Glucose. Starch + H2O <=> D-Glucose + Starch (R01790, EC 3.2.1.3). Catalysed by glucoamylase: CDEST_06700 (87943203), CDEST_08432 (87944935).
  Starch <=> Dextrin + Maltose (R02112, EC 3.2.1.1). Catalysed by alpha-amylase: CDEST_00434 (87936937), CDEST_02800 (87939303), CDEST_07356 (87943859), CDEST_08900 (87945403), CDEST_11866 (87948366), CDEST_15002 (87951502).
  Maltose => D-Glucose. Maltose + H2O <=> 2 D-Glucose (R00028, EC 3.2.1.20). Catalysed by alpha-glucosidase: CDEST_02665 (87939168), CDEST_12549 (87949049), CDEST_14086 (87950586).
  Dextrin => D-Glucose. Dextrin + H2O <=> D-Glucose + Dextrin (R01791, EC 3.2.1.10, 3.2.1.3). Catalysed by glucoamylase: CDEST_06700, CDEST_08432; oligo-1,6-glucosidase: CDEST_00484 (87936987), CDEST_13188 (87949688).
  Maltodextrin => Maltose. Maltodextrin + H2O <=> Maltose (R11262, EC 3.2.1.1). Catalysed by alpha-amylase: CDEST_00434, CDEST_02800, CDEST_07356, CDEST_08900, CDEST_11866, CDEST_15002.
  Sucrose => D-Glucose + D-Fructose. Sucrose + H2O <=> D-Fructose + D-Glucose (R00801, EC 3.2.1.10, 3.2.1.20, 3.2.1.26). Catalysed by oligo-1,6-glucosidase: CDEST_00484, CDEST_13188; alpha-glucosidase: CDEST_02665, CDEST_12549, CDEST_14086; beta-fructofuranosidase: CDEST_03517 (87940020), CDEST_06120 (87942623).
  D-Fructose => D-Fructose 6-phosphate. ATP + D-Fructose <=> ADP + D-Fructose 6-phosphate (R00760, EC 2.7.1.1). Catalysed by hexokinase: CDEST_02984, CDEST_04270, CDEST_07810, CDEST_08791.
  Sucrose 6-phosphate => D-Fructose + D-Glucose 6-phosphate. Sucrose 6-phosphate + H2O <=> D-Fructose + D-Glucose 6-phosphate (R03921, EC 3.2.1.26). Catalysed by beta-fructofuranosidase: CDEST_03517, CDEST_06120.
  Isomaltose => D-Glucose. Isomaltose + H2O <=> alpha-D-Glucose + D-Glucose (R01718, EC 3.2.1.10). Catalysed by oligo-1,6-glucosidase: CDEST_00484, CDEST_13188.
  UDP-glucose => 1,3-beta-D-Glucan. UDP-glucose + 1,3-beta-D-Glucan <=> UDP + 1,3-beta-D-Glucan (R03118, EC 2.4.1.34). Catalysed by 1,3-beta-glucan synthase: CDEST_10161 (87946663).
  1,3-beta-D-Glucan => D-Glucose. 1,3-beta-D-Glucan + H2O <=> D-Glucose + 1,3-beta-D-Glucan (R00308, EC 3.2.1.39, 3.2.1.58). Catalysed by glucan endo-1,3-beta-D-glucosidase: CDEST_00096 (87936599), CDEST_04392 (87940895), CDEST_05337 (87941840), CDEST_10820 (87947320); glucan 1,3-beta-glucosidase: CDEST_07704 (87944207), CDEST_08768 (87945271), CDEST_14530 (87951030).
  beta-D-Glucoside => D-Glucose. beta-D-Glucoside + H2O <=> D-Glucose + ROH (R03527, EC 3.2.1.21). Catalysed by beta-glucosidase: CDEST_00893, CDEST_01732; beta-glucosidase: CDEST_01791, CDEST_02184, CDEST_02432, CDEST_02487, CDEST_03112, CDEST_03953, CDEST_04053, CDEST_04573, CDEST_05883, CDEST_06066, CDEST_07214, CDEST_07660, CDEST_08684, CDEST_08785, CDEST_09149, CDEST_09411, CDEST_10542, CDEST_10546, CDEST_10856, CDEST_10914, CDEST_12082, CDEST_12391, CDEST_14100, CDEST_14273, CDEST_14858, CDEST_14917.

Other genes on the map:
  CDEST_09395 (87945898): trehalose 6-phosphate synthase complex regulatory subunit [K22337]

Name of this pathway: Starch and sucrose metabolism - Colletotrichum destructivum
KEGG pathway cdet00500
Class: Metabolism > Carbohydrate metabolism

Modules complete in this genome:
  Glycogen degradation, glycogen => glucose-6P (M00855)
  Glycogen biosynthesis, glucose-1P => glycogen/starch (M00854)
